Organism: Luteolibacter luteus G-1-1-1, genome GCF_012913485.1 (Verrucomicrobiota); 2 of 37 orthologous groups of one pathway present.

- LcrH, Type III secretion system chaperone LcrH/SycD/CesD/SicA/SscA/SscB, contains TPR repeats (COG6021): HHL09_RS19360 (WP_169456276.1, 155 aa)
- YopM, Type III secretion system effector YopM, contains leucine-rich repeats (COG4886): HHL09_RS15430 (WP_169455519.1, 431 aa), HHL09_RS25825 (WP_169457539.1, 538 aa)
Not found in this genome: FlgN (COG3418), MltE (COG0741), LcrQ (COG6030), SctA (COG6009), SctB (COG6010), SctD (COG6011), SctE (COG5613), SctF (COG6012), SctG (COG3126), SctI (COG6013), SctJ (COG4669), SctK (COG6014), SctL (COG1317), SctN (COG1157), SctO (COG6015), SctP (COG6016), SctQ (COG1886), SctR (COG4790), SctS (COG4794), SctT (COG4791), SctU (COG4792), SctV (COG4789), SctW (COG6017), SycN (COG6023), TyeA (COG6024), YlqH (COG2257), YopE (COG6025), YopH (COG5599), YopP (COG6026), YopR (COG6028), YopT (COG6029), YscB (COG6020), YscE (COG6019), YscG (COG6018), YscX (COG6022)

Pathway or system: Type III secretion system.
